MapMan bin: Carbohydrate metabolism > starch metabolism > biosynthesis
Species: Beta vulgaris
Database: MapMan bin assignment (PLAZA 5.0)
Identifier: 3.2.2
Parent bin: Carbohydrate metabolism > starch metabolism
Child terms with annotated genes: Carbohydrate metabolism > starch metabolism > biosynthesis > plastidial phosphoglucose isomerase (1); Carbohydrate metabolism > starch metabolism > biosynthesis > plastidial phosphoglucomutase (1); Carbohydrate metabolism > starch metabolism > biosynthesis > ADP-glucose pyrophosphorylase (4); Carbohydrate metabolism > starch metabolism > biosynthesis > starch synthase activities (7); Carbohydrate metabolism > starch metabolism > biosynthesis > starch branching enzyme (3); Carbohydrate metabolism > starch metabolism > biosynthesis > ISA1-ISA2 isoamylase-type starch debranching complex (2)

Carbohydrate metabolism > starch metabolism > biosynthesis > plastidial phosphoglucose isomerase (1):
EL10Ac1g01079

Carbohydrate metabolism > starch metabolism > biosynthesis > plastidial phosphoglucomutase (1):
EL10Ac3g05745

Carbohydrate metabolism > starch metabolism > biosynthesis > ADP-glucose pyrophosphorylase (4):
EL10Ac9g22352 EL10Ac9g21704 EL10Ac1g00644 EL10Ac3g06179

Carbohydrate metabolism > starch metabolism > biosynthesis > starch synthase activities (7):
EL10Ac2g02984, EL10Ac2g03151, EL10Ac3g05274, EL10Ac5g11686, EL10Ac5g12400, EL10Ac8g19763, EL10Ac8g20060

Carbohydrate metabolism > starch metabolism > biosynthesis > starch branching enzyme (3):
EL10Ac1g01952, EL10Ac4g07758, EL10Ac7g16968

Carbohydrate metabolism > starch metabolism > biosynthesis > ISA1-ISA2 isoamylase-type starch debranching complex (2):
EL10Ac3g06307, EL10Ac8g18322
